Organism: Eutrema salsugineum
Source: PlantRegMap
Method: promoter motif matches that lie in conserved elements or pass the FunTFBS conservation filter

Targets with a functional binding site (FunTFBS) (29):
Thhalv10002456m.g, Thhalv10003678m.g, Thhalv10004028m.g, Thhalv10005146m.g, Thhalv10006565m.g, Thhalv10006792m.g, Thhalv10008217m.g, Thhalv10010675m.g, Thhalv10011433m.g, Thhalv10011944m.g, Thhalv10012694m.g, Thhalv10013143m.g, Thhalv10016059m.g, Thhalv10016622m.g, Thhalv10016895m.g, Thhalv10017516m.g, Thhalv10017648m.g, Thhalv10017832m.g, Thhalv10018751m.g, Thhalv10019346m.g, Thhalv10019625m.g, Thhalv10020568m.g, Thhalv10021287m.g, Thhalv10024138m.g, Thhalv10024789m.g,
Thhalv10024859m.g, Thhalv10025605m.g, Thhalv10026021m.g, Thhalv10026834m.g

Targets with a motif in a conserved element (117):
Thhalv10003902m.g, Thhalv10018503m.g, Thhalv10003705m.g, Thhalv10011460m.g, Thhalv10010026m.g, Thhalv10020152m.g, Thhalv10012593m.g, Thhalv10016651m.g, Thhalv10000664m.g, Thhalv10006881m.g, Thhalv10001725m.g, Thhalv10004444m.g, Thhalv10014635m.g, Thhalv10019712m.g, Thhalv10015895m.g, Thhalv10008643m.g, Thhalv10021228m.g, Thhalv10020828m.g, Thhalv10010122m.g, Thhalv10015448m.g, Thhalv10022203m.g, Thhalv10004637m.g, Thhalv10024313m.g, Thhalv10003396m.g, Thhalv10020181m.g,
Thhalv10024648m.g, Thhalv10003581m.g, Thhalv10011450m.g, Thhalv10021642m.g, Thhalv10019977m.g, Thhalv10010773m.g, Thhalv10019091m.g, Thhalv10006098m.g, Thhalv10004684m.g, Thhalv10010393m.g, Thhalv10000946m.g, Thhalv10003986m.g, Thhalv10008323m.g, Thhalv10025914m.g, Thhalv10006568m.g, Thhalv10026204m.g, Thhalv10027505m.g, Thhalv10003219m.g, Thhalv10022849m.g, Thhalv10019160m.g, Thhalv10015110m.g, Thhalv10023097m.g, Thhalv10007995m.g, Thhalv10000218m.g, Thhalv10020357m.g,
Thhalv10018385m.g, Thhalv10013296m.g, Thhalv10002398m.g, Thhalv10011170m.g, Thhalv10004481m.g, Thhalv10008803m.g, Thhalv10009217m.g, Thhalv10004762m.g, Thhalv10005963m.g, Thhalv10008454m.g, Thhalv10027815m.g, Thhalv10007668m.g, Thhalv10015317m.g, Thhalv10020200m.g, Thhalv10017210m.g, Thhalv10012418m.g, Thhalv10018456m.g, Thhalv10028924m.g, Thhalv10003747m.g, Thhalv10012314m.g, Thhalv10009218m.g, Thhalv10000587m.g, Thhalv10021837m.g, Thhalv10018162m.g, Thhalv10013085m.g,
Thhalv10007044m.g, Thhalv10002029m.g, Thhalv10022036m.g, Thhalv10015182m.g, Thhalv10002987m.g, Thhalv10016594m.g, Thhalv10023455m.g, Thhalv10015534m.g, Thhalv10020544m.g, Thhalv10009860m.g, Thhalv10021969m.g, Thhalv10018687m.g, Thhalv10024430m.g, Thhalv10025470m.g, Thhalv10006216m.g, Thhalv10000913m.g, Thhalv10026853m.g, Thhalv10005519m.g, Thhalv10007307m.g, Thhalv10016516m.g, Thhalv10013870m.g, Thhalv10016099m.g, Thhalv10010054m.g, Thhalv10013839m.g, Thhalv10015347m.g,
Thhalv10024521m.g, Thhalv10012411m.g, Thhalv10025562m.g, Thhalv10013650m.g, Thhalv10005780m.g, Thhalv10021171m.g, Thhalv10019298m.g, Thhalv10023545m.g, Thhalv10007475m.g, Thhalv10022099m.g, Thhalv10010306m.g, Thhalv10016947m.g, Thhalv10006263m.g, Thhalv10027643m.g, Thhalv10029308m.g, Thhalv10019150m.g, Thhalv10002904m.g

Regulon: Thhalv10020382m.g targets
